Organism: Danio rerio

Receptors in cell-cell communication lists:
1. hjv: listed by ConnectomeDB2025; inferred from the human pair; PMID 18976966

Ligand: tmprss6